Organism: Methylomonas koyamae. Proteins placed by automatic annotation (unreviewed entries).

Sub-pathway: glutaryl-CoA from L-lysine
Step 6 of 6: dihydrolipoyllysine-residue succinyltransferase (EC 2.3.1.61). Genes: A1355_03380 (A0A177NSG9)
  N(6)-[(R)-dihydrolipoyl]-L-lysyl-[protein] + succinyl-CoA = N(6)-[(R)-S(8)-succinyldihydrolipoyl]-L-lysyl-[protein] + CoA [RHEA:15213]

Pathway: L-lysine degradation via saccharopine pathway (amino-acid degradation) in Methylomonas koyamae.
